A KEGG organism pathway
Organism: Brevibacillus aydinogluensis (Prokaryotes > Bacteria > Bacilli > Brevibacillus)
Projected from a reference pathway through KEGG orthologs, so not all of it need apply to this organism.
Only part of this genome's gene assignments is listed here.

Reaction sequence 1 (genes listed for only part of it):
1. Tetrahydrofolate <=> 5,10-Methylenetetrahydrofolate. 5,10-Methylenetetrahydrofolate + Glycine + H2O <=> Tetrahydrofolate + L-Serine (R00945, EC 2.1.2.1). Catalysed by glycine hydroxymethyltransferase: BSPP4475_01075.
2. 5,10-Methylenetetrahydrofolate <=> 5,10-Methenyltetrahydrofolate. 5,10-Methylenetetrahydrofolate + NADP+ <=> 5,10-Methenyltetrahydrofolate + NADPH (R01220, EC 1.5.1.5). Catalysed by methylenetetrahydrofolate dehydrogenase (NADP+) / methenyltetrahydrofolate cyclohydrolase: folD (BSPP4475_11675).
3. 5,10-Methenyltetrahydrofolate <=> 10-Formyltetrahydrofolate. 5,10-Methenyltetrahydrofolate + H2O <=> 10-Formyltetrahydrofolate + H+ (R01655, EC 3.5.4.9). Catalysed by methylenetetrahydrofolate dehydrogenase (NADP+) / methenyltetrahydrofolate cyclohydrolase: folD.
4. 10-Formyltetrahydrofolate <=> Tetrahydrofolate. Reaction R00943.

Reaction sequence 2 (genes listed for only part of it):
1. L-Methionine => S-Adenosyl-L-methionine. Orthophosphate + Diphosphate + S-Adenosyl-L-methionine <=> ATP + L-Methionine + H2O (R00177, EC 2.5.1.6). Catalysed by S-adenosylmethionine synthetase: metK (BSPP4475_02025).
2. S-Adenosyl-L-methionine => S-Adenosyl-L-homocysteine. Reaction R04858.
3. S-Adenosyl-L-homocysteine => L-Homocysteine. S-Adenosyl-L-homocysteine + H2O <=> Adenosine + L-Homocysteine (R00192, EC 3.13.2.1). Catalysed by adenosylhomocysteinase: ahcY (BSPP4475_06540).
4. L-Serine + L-Homocysteine => L-Cystathionine. Reaction R01290.

Further reactions:
  L-Cystathionine => L-Cysteine. L-Cystathionine + H2O <=> L-Cysteine + Ammonia + 2-Oxobutanoate (R01001, EC 4.4.1.1). Catalysed by cystathionine gamma-lyase / homocysteine desulfhydrase: BSPP4475_03825.
  5-Methyltetrahydrofolate <=> Tetrahydrofolate. 5-Methyltetrahydrofolate + L-Homocysteine <=> Tetrahydrofolate + L-Methionine (R00946, EC 2.1.1.13). Catalysed by 5-methyltetrahydrofolate--homocysteine methyltransferase: metH (BSPP4475_12375); methionine synthase / methylenetetrahydrofolate reductase (NADH): BSPP4475_12370.
  Tetrahydrofolate <=> 5,10-Methylenetetrahydrofolate. [Protein]-S8-aminomethyldihydrolipoyllysine + Tetrahydrofolate <=> Dihydrolipoylprotein + 5,10-Methylenetetrahydrofolate + Ammonia (R04125, EC 2.1.2.10). Catalysed by glycine cleavage system T protein (aminomethyltransferase): gcvT (BSPP4475_11875).
  5,10-Methylenetetrahydrofolate <=> Dihydrofolate. dUMP + 5,10-Methylenetetrahydrofolate <=> Dihydrofolate + dTMP (R02101, EC 2.1.1.45). Catalysed by thymidylate synthase: BSPP4475_04575.
  Dihydrofolate <=> Tetrahydrofolate. Tetrahydrofolate + NAD+ <=> Dihydrofolate + NADH + H+ (R00936, EC 1.5.1.3). Catalysed by dihydrofolate reductase: BSPP4475_04580.
  Dihydrofolate <=> Tetrahydrofolate. Tetrahydrofolate + NADP+ <=> Dihydrofolate + NADPH + H+ (R00939, EC 1.5.1.3). Catalysed by dihydrofolate reductase: BSPP4475_04580.
  5,10-Methylenetetrahydrofolate => 5-Methyltetrahydrofolate. 5-Methyltetrahydrofolate + NAD+ <=> 5,10-Methylenetetrahydrofolate + NADH + H+ (R07168, EC 1.5.1.54). Catalysed by methionine synthase / methylenetetrahydrofolate reductase (NADH): BSPP4475_12370.
  5,10-Methenyltetrahydrofolate => Folinic acid. Folinic acid <=> 5,10-Methenyltetrahydrofolate + H2O (R02300, EC 2.1.2.10). Catalysed by glycine cleavage system T protein (aminomethyltransferase): gcvT.
  Folinic acid => 5,10-Methenyltetrahydrofolate. ATP + Folinic acid + H+ <=> ADP + Orthophosphate + 5,10-Methenyltetrahydrofolate (R02301, EC 6.3.3.2). Catalysed by 5-formyltetrahydrofolate cyclo-ligase: BSPP4475_18510.
  5,10-Methenyltetrahydrofolate => Tetrahydrofolate. 5'-Phosphoribosylglycinamide + 5,10-Methenyltetrahydrofolate + H2O <=> 5'-Phosphoribosyl-N-formylglycinamide + Tetrahydrofolate (R04326, EC 2.1.2.2). Catalysed by phosphoribosylglycinamide formyltransferase 1: purN (BSPP4475_18015).
  10-Formyltetrahydrofolate => Tetrahydrofolate. 10-Formyltetrahydrofolate + H2O <=> Formate + Tetrahydrofolate (R00944, EC 3.5.1.10). Catalysed by formyltetrahydrofolate deformylase: purU (BSPP4475_03090).
  10-Formyltetrahydrofolate <=> Tetrahydrofolate. 10-Formyltetrahydrofolate + 5'-Phosphoribosylglycinamide <=> Tetrahydrofolate + 5'-Phosphoribosyl-N-formylglycinamide (R04325, EC 2.1.2.2). Catalysed by phosphoribosylglycinamide formyltransferase 1: purN.
  10-Formyltetrahydrofolate <=> Tetrahydrofolate. 10-Formyltetrahydrofolate + 1-(5'-Phosphoribosyl)-5-amino-4-imidazolecarboxamide <=> Tetrahydrofolate + 1-(5'-Phosphoribosyl)-5-formamido-4-imidazolecarboxamide (R04560, EC 2.1.2.3). Catalysed by phosphoribosylaminoimidazolecarboxamide formyltransferase / IMP cyclohydrolase: purH (BSPP4475_18000).
  Folate => Tetrahydrofolate. Tetrahydrofolate + 2 NAD+ <=> Folate + 2 NADH + 2 H+ (R00937, EC 1.5.1.3). Catalysed by dihydrofolate reductase: BSPP4475_04580.
  Folate => Tetrahydrofolate. Tetrahydrofolate + 2 NADP+ <=> Folate + 2 NADPH + 2 H+ (R00940, EC 1.5.1.3). Catalysed by dihydrofolate reductase: BSPP4475_04580.
  Folate <=> Dihydrofolate. Dihydrofolate + NAD+ <=> Folate + NADH + H+ (R02235, EC 1.5.1.3). Catalysed by dihydrofolate reductase: BSPP4475_04580.
  Folate <=> Dihydrofolate. Dihydrofolate + NADP+ <=> Folate + NADPH + H+ (R02236, EC 1.5.1.3). Catalysed by dihydrofolate reductase: BSPP4475_04580.

Other genes on the map:
  gcvPA (BSPP4475_11870): aminomethyl-transferring glycine dehydrogenase subunit GcvPA [K00282; EC 1.4.4.2]
  gcvPB (BSPP4475_11865): aminomethyl-transferring glycine dehydrogenase subunit GcvPB [K00283; EC 1.4.4.2]
  lpdA (BSPP4475_03195): dihydrolipoyl dehydrogenase [K00382; EC 1.8.1.4]
  lpdA (BSPP4475_09555): dihydrolipoyl dehydrogenase [K00382; EC 1.8.1.4]
  lpdA (BSPP4475_11530): dihydrolipoyl dehydrogenase [K00382; EC 1.8.1.4]
  gcvH (BSPP4475_03465): glycine cleavage system protein GcvH [K02437]

Name of this pathway: One carbon pool by folate - Brevibacillus aydinogluensis
KEGG pathway bayd00670
Class: Metabolism > Metabolism of cofactors and vitamins

Modules complete in this genome:
  Glycine cleavage system (M00621)
